Pyridoxine 5'-phosphate biosynthesis in Chromohalobacter marismortui

Class: Cofactor biosynthesis. Proteins placed by automatic annotation (unreviewed entries).

Sub-pathway: pyridoxine 5'-phosphate from D-erythrose 4-phosphate
Step 2 of 5: 4-phosphoerythronate dehydrogenase (EC 1.1.1.290). Genes: pdxB (C8E00_101231, A0A4R7NW15)
  4-phospho-D-erythronate + NAD(+) = (R)-3-hydroxy-2-oxo-4-phosphooxybutanoate + NADH + H(+) [RHEA:18829]
Step 3 of 5: phosphoserine transaminase (EC 2.6.1.52). Genes: serC (C8E00_103352, A0A4R7NRD9)
  4-(phosphooxy)-L-threonine + 2-oxoglutarate = (R)-3-hydroxy-2-oxo-4-phosphooxybutanoate + L-glutamate [RHEA:16573]
  O-phospho-L-serine + 2-oxoglutarate = 3-phosphooxypyruvate + L-glutamate [RHEA:14329]
Step 4 of 5: 4-hydroxythreonine-4-phosphate dehydrogenase (EC 1.1.1.262). Genes: pdxA (C8E00_102191, A0A4R7NSN8)
  4-(phosphooxy)-L-threonine + NAD(+) = 3-amino-2-oxopropyl phosphate + CO2 + NADH [RHEA:32275]
Step 5 of 5: pyridoxine 5'-phosphate synthase (EC 2.6.99.2). Genes: pdxJ (C8E00_101477, A0A4R7NV91)
  3-amino-2-oxopropyl phosphate + 1-deoxy-D-xylulose 5-phosphate = pyridoxine 5'-phosphate + phosphate + 2 H2O + H(+) [RHEA:15265]
